Organism: Sulfuriferula multivorans. Proteins placed by automatic annotation (unreviewed entries).

Sub-pathway: UDP-N-acetyl-alpha-D-glucosamine from N-acetyl-alpha-D-glucosamine 1-phosphate
Step 1 of 1: UDP-N-acetylglucosamine diphosphorylase (EC 2.7.7.23); glucosamine-1-phosphate N-acetyltransferase (EC 2.3.1.157). Genes: glmU (SFMTTN_1502, A0A401JDF3)
  N-acetyl-alpha-D-glucosamine 1-phosphate + UTP + H(+) = UDP-N-acetyl-alpha-D-glucosamine + diphosphate [RHEA:13509]
  alpha-D-glucosamine 1-phosphate + acetyl-CoA = N-acetyl-alpha-D-glucosamine 1-phosphate + CoA + H(+) [RHEA:13725]

Pathway: UDP-N-acetyl-alpha-D-glucosamine biosynthesis (nucleotide-sugar biosynthesis) in Sulfuriferula multivorans.
